Carbon fixation pathways in prokaryotes - Opacimonas immobilis
KEGG pathway oim00720
Organism: Opacimonas immobilis (Prokaryotes > Bacteria > other Gammaproteobacteria > Opacimonas)
Projected from a reference pathway through KEGG orthologs, so not all of it need apply to this organism.
Only part of this genome's gene assignments is listed here.
Class: Metabolism > Energy metabolism

Reactions
  Acetyl-CoA => Malonyl-CoA. ATP + Acetyl-CoA + HCO3- <=> ADP + Orthophosphate + Malonyl-CoA (R00742, EC 6.4.1.2). Catalysed by acetyl-CoA carboxylase, biotin carboxylase subunit: accC (ACM613_02195); acetyl-CoA carboxylase carboxyl transferase subunit beta: accD (ACM613_11040); acetyl-CoA carboxylase biotin carboxyl carrier protein: accB (ACM613_02190).
  Succinate <=> Fumarate. Quinone + Succinate <=> Hydroquinone + Fumarate (R02164, EC 1.3.5.1). Catalysed by succinate dehydrogenase flavoprotein subunit: sdhA (ACM613_10255); succinate dehydrogenase cytochrome b subunit: sdhC (ACM613_10265); succinate dehydrogenase membrane anchor subunit: sdhD (ACM613_10260).
  Fumarate <=> (S)-Malate. (S)-Malate <=> Fumarate + H2O (R01082, EC 4.2.1.2). Catalysed by fumarate hydratase, class I: ACM613_08310.
  Acetoacetyl-CoA => Acetyl-CoA. 2 Acetyl-CoA <=> CoA + Acetoacetyl-CoA (R00238, EC 2.3.1.9). Catalysed by acetyl-CoA C-acetyltransferase: ACM613_09230.
  Phosphoenolpyruvate => Oxaloacetate. Orthophosphate + Oxaloacetate <=> H2O + Phosphoenolpyruvate + CO2 (R00345, EC 4.1.1.31). Catalysed by phosphoenolpyruvate carboxylase: ppc (ACM613_01085).
  Oxaloacetate => (S)-Malate. (S)-Malate + NAD+ <=> Oxaloacetate + NADH + H+ (R00342, EC 1.1.1.37). Catalysed by malate dehydrogenase: mdh (ACM613_01090).
  Succinate => Succinyl-CoA. ATP + Succinate + CoA <=> ADP + Orthophosphate + Succinyl-CoA (R00405, EC 6.2.1.5). Catalysed by succinyl-CoA synthetase alpha subunit: sucD (ACM613_10230); succinyl-CoA synthetase beta subunit: sucC (ACM613_10235).
  Isocitrate => cis-Aconitate. Isocitrate <=> cis-Aconitate + H2O (R01900, EC 4.2.1.3). Catalysed by aconitate hydratase A / 2-methylisocitrate dehydratase: acnA (ACM613_02900).
  cis-Aconitate => Citrate. Citrate <=> cis-Aconitate + H2O (R01325, EC 4.2.1.3). Catalysed by aconitate hydratase A / 2-methylisocitrate dehydratase: acnA.
  10-Formyltetrahydrofolate => 5,10-Methenyltetrahydrofolate. 5,10-Methenyltetrahydrofolate + H2O <=> 10-Formyltetrahydrofolate + H+ (R01655, EC 3.5.4.9). Catalysed by methylenetetrahydrofolate dehydrogenase (NADP+) / methenyltetrahydrofolate cyclohydrolase: folD (ACM613_06260).
  5,10-Methenyltetrahydrofolate => 5,10-Methylenetetrahydrofolate. 5,10-Methylenetetrahydrofolate + NADP+ <=> 5,10-Methenyltetrahydrofolate + NADPH (R01220, EC 1.5.1.5). Catalysed by methylenetetrahydrofolate dehydrogenase (NADP+) / methenyltetrahydrofolate cyclohydrolase: folD.
  5,10-Methylenetetrahydrofolate => 5-Methyltetrahydrofolate. 5-Methyltetrahydrofolate + NAD+ <=> 5,10-Methylenetetrahydrofolate + NADH + H+ (R07168, EC 1.5.1.54). Catalysed by methylenetetrahydrofolate reductase (NADH): metF (ACM613_04495).
  Acetate => Acetyl-CoA. ATP + Acetate + CoA <=> AMP + Diphosphate + Acetyl-CoA (R00235, EC 6.2.1.1). Catalysed by acetyl-CoA synthetase: acs (ACM613_01170).
